Organism: Vineibacter terrae. Proteins placed by automatic annotation (unreviewed entries).

Sub-pathway: L-valine from pyruvate
Step 1 of 4: acetolactate synthase (EC 2.2.1.6). Genes: FHP25_08875 (A0A5C8PQ96), ilvN (FHP25_08880, A0A5C8PR68)
  2 pyruvate + H(+) = (2S)-2-acetolactate + CO2 [RHEA:25249]
Step 2 of 4: ketol-acid reductoisomerase (NADP(+)) (EC 1.1.1.86); ketol-acid reductoisomerase [NAD(P)(+)] (EC 1.1.1.383). Genes: ilvC (FHP25_08890, A0A5C8PQQ3)
  (2R)-2,3-dihydroxy-3-methylbutanoate + NADP(+) = (2S)-2-acetolactate + NADPH + H(+) [RHEA:22068]
  (2R,3R)-2,3-dihydroxy-3-methylpentanoate + NADP(+) = (S)-2-ethyl-2-hydroxy-3-oxobutanoate + NADPH + H(+) [RHEA:13493]
Step 3 of 4: dihydroxy-acid dehydratase (EC 4.2.1.9). Genes: ilvD (FHP25_38760, A0A5C8P8W7), ilvD (FHP25_34635, A0A5C8P976)
  (2R,3R)-2,3-dihydroxy-3-methylpentanoate = (S)-3-methyl-2-oxopentanoate + H2O [RHEA:27694]
  (2R)-2,3-dihydroxy-3-methylbutanoate = 3-methyl-2-oxobutanoate + H2O [RHEA:24809]
Step 4 of 4: branched-chain-amino-acid transaminase (EC 2.6.1.42). Genes: FHP25_40050 (A0A5C8P684)
  L-isoleucine + 2-oxoglutarate = (S)-3-methyl-2-oxopentanoate + L-glutamate [RHEA:24801]
  L-leucine + 2-oxoglutarate = 4-methyl-2-oxopentanoate + L-glutamate [RHEA:18321]
  L-valine + 2-oxoglutarate = 3-methyl-2-oxobutanoate + L-glutamate [RHEA:24813]
Step 4 of 4: branched-chain-amino-acid transaminase (EC 2.6.1.42). Genes: ilvE (FHP25_39730, A0A5C8P6B9)
  L-valine + 2-oxoglutarate = 3-methyl-2-oxobutanoate + L-glutamate [RHEA:24813]
  L-isoleucine + 2-oxoglutarate = (S)-3-methyl-2-oxopentanoate + L-glutamate [RHEA:24801]
  L-leucine + 2-oxoglutarate = 4-methyl-2-oxopentanoate + L-glutamate [RHEA:18321]

Pathway: L-valine biosynthesis (amino-acid biosynthesis) in Vineibacter terrae.
